Organism: Methanolobus tindarius DSM 2278. Proteins placed by automatic annotation (unreviewed entries).

Sub-pathway: CoA from (R)-pantothenate
Step 3 of 5: phosphopantothenoylcysteine decarboxylase (EC 4.1.1.36); phosphopantothenate--cysteine ligase (CTP) (EC 6.3.2.5). Genes: coaBC (MettiDRAFT_2259, W9DSJ6)
  N-[(R)-4-phosphopantothenoyl]-L-cysteine + H(+) = (R)-4'-phosphopantetheine + CO2 [RHEA:16793]
  (R)-4'-phosphopantothenate + L-cysteine + CTP = N-[(R)-4-phosphopantothenoyl]-L-cysteine + CMP + diphosphate + H(+) [RHEA:19397]
Step 4 of 5: pantetheine-phosphate adenylyltransferase (EC 2.7.7.3). Genes: coaD (MettiDRAFT_1210, W9DWG8)
  (R)-4'-phosphopantetheine + ATP + H(+) = 3'-dephospho-CoA + diphosphate [RHEA:19801]

Not placed at a step:
Member: 2-dehydropantoate 2-reductase (EC 1.1.1.169). Genes: MettiDRAFT_0577 (W9DMY4)
  (R)-pantoate + NADP(+) = 2-dehydropantoate + NADPH + H(+) [RHEA:16233]
  (R)-pantoate + NAD(+) = 2-dehydropantoate + NADH + H(+) [RHEA:61292]
Member: aspartate 1-decarboxylase (EC 4.1.1.11); tyrosine decarboxylase (EC 4.1.1.25). Genes: mfnA (MettiDRAFT_1515, W9DR30)
  L-aspartate + H(+) = beta-alanine + CO2 [RHEA:19497]
  L-tyrosine + H(+) = tyramine + CO2 [RHEA:14345]
Member: 4-phosphopantoate--beta-alanine ligase (EC 6.3.2.36). Genes: MettiDRAFT_2256 (W9DT22)
  (R)-4-phosphopantoate + beta-alanine + ATP = (R)-4'-phosphopantothenate + AMP + diphosphate + H(+) [RHEA:27930]
Member: pantoate kinase (EC 2.7.1.169). Genes: MettiDRAFT_2258 (W9DYJ3)
  (R)-pantoate + ATP = (R)-4-phosphopantoate + ADP + H(+) [RHEA:28246]
Member: GTP-dependent dephospho-CoA kinase (EC 2.7.1.237). Genes: MettiDRAFT_2498 (W9DT79)
  3'-dephospho-CoA + GTP = GDP + CoA + H(+) [RHEA:61156]

Pathway: coenzyme A biosynthesis (cofactor biosynthesis) in Methanolobus tindarius DSM 2278.
